Organism: Thauera chlorobenzoica. Proteins placed by automatic annotation (unreviewed entries).

Member: UDP-glucose 4-epimerase (EC 5.1.3.2). Genes: Tchl_1778 (A0A1H5Y5S1)
  UDP-alpha-D-glucose = UDP-alpha-D-galactose [RHEA:22168]

Pathway: galactose metabolism (carbohydrate metabolism) in Thauera chlorobenzoica.
